Organism: Trichogramma brassicae. Proteins placed by automatic annotation (unreviewed entries).

Member: aldose 1-epimerase (EC 5.1.3.3). Genes: TBRA_LOCUS3397 (A0A6H5I6V0)
  alpha-D-glucose = beta-D-glucose [RHEA:10264]
  alpha-D-galactose = beta-D-galactose [RHEA:28675]
Member: hexokinase (EC 2.7.1.1); glucokinase (EC 2.7.1.2). Genes: TBRA_LOCUS12311 (A0A6H5IQJ2)
  D-glucose + ATP = D-glucose 6-phosphate + ADP + H(+) [RHEA:17825]
  a D-hexose + ATP = a D-hexose 6-phosphate + ADP + H(+) [RHEA:22740]
  D-fructose + ATP = D-fructose 6-phosphate + ADP + H(+) [RHEA:16125]
  D-mannose + ATP = D-mannose 6-phosphate + ADP + H(+) [RHEA:11028]

Pathway: hexose metabolism (carbohydrate metabolism) in Trichogramma brassicae.
